Gut microbiome atlas model msp_0400: Steroid biosynthesis
Organism: unclassified Ruminococcaceae (metagenomic species pangenome msp_0400)
3 reactions.
The model file names no subsystems; reactions are grouped by the subsystem or pathway that their identifiers have in BiGG, VMH, KEGG or MetaCyc, so a group may be only a fragment of its pathway.

reaction | equation | compartment | EC | gene rule | PMID
rxn03063: S-Adenosyl-L-methionine:zymosterol C-methyltransferase | S-Adenosyl-L-methionine + Zymosterol → S-Adenosyl-homocysteine + H+ + Fecosterol | cytosol | 2.1.1.41 | - | -
rxn04028: S-adenosyl-L-methionine:24-methylenelophenol C-methyltransferase | S-Adenosyl-L-methionine + 24-Methylene lophenol → S-Adenosyl-homocysteine + H+ + 24-Ethylidene lophenol | cytosol | 2.1.1.143 | - | -
rxn07312 | S-Adenosyl-L-methionine + Cycloartenol → S-Adenosyl-homocysteine + H+ + 24-Methylenecycloartanol | cytosol | 2.1.1.41 | - | -